One subsystem of Gut microbiome atlas model msp_0549, a genome-scale metabolic model of unclassified Prevotella (metagenomic species pangenome msp_0549): 28 reactions.
The model file names no subsystems; reactions are grouped by the subsystem or pathway that their identifiers have in BiGG, VMH, KEGG or MetaCyc, so a group may be only a fragment of its pathway.

1. 2,5-dioxopentanoate:NADP+ 5-oxidoreductase, EC 1.2.1.26
   H2O + NADP + 2,5-Dioxopentanoate => NADPH + 2-Oxoglutarate + 2 H+  (cytosol)

2. UTP:alpha-D-glucose-1-phosphate uridylyltransferase, EC 2.7.7.9
   UTP + Glucose-1-phosphate <=> PPi + UDP-glucose  (cytosol)

3. UDPglucose:NAD+ oxidoreductase, EC 1.1.1.22
   H2O + 2 NAD + UDP-glucose => 2 NADH + 3 H+ + UDPglucuronate  (cytosol)

4. D-xylose:NAD+ 1-oxidoreductase, EC 1.1.1.175, 1.1.1.121
   NAD + Xylose <=> NADH + H+ + D-Xylonolactone  (cytosol)

5. D-xylose:NADP+ 1-oxidoreductase, EC 1.1.1.179
   NADP + Xylose <=> NADPH + H+ + D-Xylonolactone  (cytosol)

6. D-Xylonolactone lactonohydrolase, EC 3.1.1.68
   H2O + D-Xylonolactone => H+ + D-Xylonate  (cytosol)

7. D-Xylose ketol-isomerase, EC 5.3.1.5
   Xylose <=> D-Lyxulose  (cytosol)

8. ATP:D-xylulose 5-phosphotransferase, EC 2.7.1.17
   ATP + D-Lyxulose => ADP + D-Xylulose5-phosphate  (cytosol)

9. L-ribulose-5-phosphate 4-epimerase, EC 5.1.3.4
   L-ribulose-5-phosphate <=> D-Xylulose5-phosphate  (cytosol)

10. ATP:D-ribulose 5-phosphotransferase, EC 2.7.1.16, 2.7.1.47
   ATP + D-Ribulose => ADP + D-Ribulose5-phosphate  (cytosol)

11. D-Altronate hydro-lyase, EC 4.2.1.7
   D-Altronate => H2O + 2-keto-3-deoxygluconate  (cytosol)

12. L-Arabitol:NAD+ 1-oxidoreductase, EC 1.1.1.21
   NADH + H+ + L-Arabinose => NAD + L-Lyxitol  (cytosol)

13. L-Arabitol:NADP+ 1-oxidoreductase, EC 1.1.1.21
   NADPH + H+ + L-Arabinose => NADP + L-Lyxitol  (cytosol)

14. L-Arabinose ketol-isomerase, EC 5.3.1.4
   L-Arabinose <=> L-Ribulose  (cytosol)

15. ATP:L-ribulose 5-phosphotransferase, EC 2.7.1.16
   ATP + L-Ribulose => ADP + L-ribulose-5-phosphate  (cytosol)

16. Ribitol:NAD+ 2-oxidoreductase, EC 1.1.1.56
   NADH + H+ + D-Ribulose => NAD + Ribitol  (cytosol)

17. ATP:L-rhamnulose 1-phosphotransferase, EC 2.7.1.5
   ATP + L-Lyxulose <=> ADP + L-Xylulose 1-phosphate  (cytosol)

18. L-Xylulose 1-phosphate lactaldehyde-lyase, EC 4.1.2.19
   L-Xylulose 1-phosphate => Glycerone-phosphate + Glycolaldehyde  (cytosol)

19. D-Mannonate:NAD+ 5-oxidoreductase, EC 1.1.1.57
   NAD + D-Mannonate <=> NADH + H+ + D-Fructuronate  (cytosol)

20. D-Glucuronate ketol-isomerase, EC 5.3.1.12
   Glucuronate <=> D-Fructuronate  (cytosol)

21. D-Altronate:NAD+ 3-oxidoreductase, EC 1.1.1.58
   NAD + D-Altronate <=> NADH + H+ + D-Tagaturonate  (cytosol)

22. D-Galacturonate ketol-isomerase, EC 5.3.1.12
   D-Galacturonate <=> D-Tagaturonate  (cytosol)

23. 4-(4-Deoxy-alpha-D-gluc-4-enuronosyl)-D-galacturonate lyase, EC 4.2.2.6
   4-(4-Deoxy-alpha-D-gluc-4-enuronosyl)-D-galacturonate => 2 5-Dehydro-4-deoxy-D-glucuronate  (cytosol)

24. 5-Dehydro-4-deoxy-D-glucuronate ketol-isomerase, EC 5.3.1.17
   5-Dehydro-4-deoxy-D-glucuronate <=> 2,5-Diketo-3-deoxy-D-gluconate  (cytosol)

25. 2-Dehydro-3-deoxy-D-gluconate:NAD+ 5-oxidoreductase, EC 1.1.1.125, 1.1.1.127
   NADH + H+ + 2,5-Diketo-3-deoxy-D-gluconate => NAD + 2-keto-3-deoxygluconate  (cytosol)

26. D-mannonate hydro-lyase, EC 4.2.1.8
   D-Mannonate => H2O + 2-keto-3-deoxygluconate  (cytosol)

27. rxn05122, EC 3.2.1.67
   H2O + Digalacturonate => 2 D-Galacturonate  (cytosol)

28. beta-D-Glucuronoside glucuronosohydrolase, EC 3.2.1.31
   H2O + Glucuronide => Alcohol + Glucuronate  (cytosol)

Subsystem: Pentose and glucuronate interconversions